Pyruvate fermentation in Microbacterium schleiferi

Class: Fermentation. Proteins placed by automatic annotation (unreviewed entries).

Sub-pathway: formate from pyruvate
Step 1 of 1: formate C-acetyltransferase (EC 2.3.1.54). Genes: pflB (IT882_04610, A0A7S8RIF6)
  formate + acetyl-CoA = pyruvate + CoA [RHEA:11844]
